Pathway: Naphthalene degradation - Hahella chejuensis
KEGG pathway hch00626
Organism: Hahella chejuensis (Prokaryotes > Bacteria > other Gammaproteobacteria > Hahella)
Derived from the reference map by orthology, which does not show that the pathway is active here.
Class: Metabolism > Xenobiotics biodegradation and metabolism

Reactions:
  1-Hydroxymethylnaphthalene => 1-Naphthaldehyde. 1-Hydroxymethylnaphthalene + NAD+ <=> 1-Naphthaldehyde + NADH + H+ (R06917, EC 1.1.1.1). Catalysed by alcohol dehydrogenase: HCH_05054; S-(hydroxymethyl)glutathione dehydrogenase / alcohol dehydrogenase: adhC (HCH_01446).
  (2-Naphthyl)methanol => 2-Naphthaldehyde. (2-Naphthyl)methanol + NAD+ <=> 2-Naphthaldehyde + NADH + H+ (R06927, EC 1.1.1.1). Catalysed by alcohol dehydrogenase: HCH_05054; S-(hydroxymethyl)glutathione dehydrogenase / alcohol dehydrogenase: adhC.
